Starch and sucrose metabolism in Tangfeifania diversioriginum DSM 27063
Subsystem of EMBL GEMs Tangfeifania diversioriginum DSM 27063, a genome-scale metabolic model of Tangfeifania diversioriginum DSM 27063. It holds 3 reactions and 4 genes.
The model file names no subsystems; reactions are grouped by the subsystem or pathway that their identifiers have in BiGG, VMH, KEGG or MetaCyc, so a group may be only a fragment of its pathway.

reaction | equation | compartment | EC | gene rule | PMID
Beta-glucosidase | H2O + Cellobiose -> 2 D-Glucose | cytosol | 3.2.1.74 | WP_073170638.1 | -
Alpha glucosidase | H2O + Maltose -> 2 D-Glucose | cytosol | 3.2.1.20 | WP_073169723.1 or WP_073171023.1 | -
Maltose phosphorylase | Maltose + Phosphate -> D-Glucose + Beta D Glucose 1 phosphate | cytosol | 2.4.1.8 | WP_073164180.1 | -